Organism: Oryza sativa Kitaake
Source: MapMan bin assignment (PLAZA 5.0)

Genes assigned to this bin (1):
- OsKitaake01g305200

MapMan bin: Photosynthesis > photophosphorylation > photosystem I > assembly and maintenance > assembly factor (HCF101)
Identifier: 1.1.4.3.1
Parent bin: Photosynthesis > photophosphorylation > photosystem I > assembly and maintenance
